Chorismate biosynthesis in Micromonospora rhizosphaerae

Class: Metabolic intermediate biosynthesis. Proteins placed by automatic annotation (unreviewed entries).

Sub-pathway: chorismate from D-erythrose 4-phosphate and phosphoenolpyruvate
Step 1 of 7: 3-deoxy-7-phosphoheptulonate synthase (EC 2.5.1.54). Genes: GA0070624_5924 (A0A1C6T743), GA0070624_6455 (A0A1C6TBG4)
  D-erythrose 4-phosphate + phosphoenolpyruvate + H2O = 7-phospho-2-dehydro-3-deoxy-D-arabino-heptonate + phosphate [RHEA:14717]
Step 2 of 7: 3-dehydroquinate synthase (EC 4.2.3.4). Genes: aroB (GA0070624_3045, A0A1C6S735)
  7-phospho-2-dehydro-3-deoxy-D-arabino-heptonate = 3-dehydroquinate + phosphate [RHEA:21968]
Step 3 of 7: 3-dehydroquinate dehydratase (EC 4.2.1.10). Genes: aroQ (GA0070624_3046, A0A1C6S6N3)
  3-dehydroquinate = 3-dehydroshikimate + H2O [RHEA:21096]
Step 5 of 7: shikimate kinase (EC 2.7.1.71). Genes: aroK (GA0070624_3042, A0A1C6S6R9)
  shikimate + ATP = 3-phosphoshikimate + ADP + H(+) [RHEA:13121]
Step 6 of 7: 3-phosphoshikimate 1-carboxyvinyltransferase (EC 2.5.1.19). Genes: aroA (GA0070624_6645, A0A1C6TD06)
  3-phosphoshikimate + phosphoenolpyruvate = 5-O-(1-carboxyvinyl)-3-phosphoshikimate + phosphate [RHEA:21256]
Step 7 of 7: chorismate synthase (EC 4.2.3.5). Genes: aroC (GA0070624_3041, A0A1C6S6F9)
  5-O-(1-carboxyvinyl)-3-phosphoshikimate = chorismate + phosphate [RHEA:21020]
